Organism: Thalassotalea mangrovi. Proteins placed by automatic annotation (unreviewed entries).

Sub-pathway: heme O from protoheme
Step 1 of 1: heme o synthase (EC 2.5.1.141). Genes: cyoE (E8M12_08105, A0A4U1B565)
  heme b + (2E,6E)-farnesyl diphosphate + H2O = Fe(II)-heme o + diphosphate [RHEA:28070]

Pathway: heme O biosynthesis (porphyrin-containing compound metabolism) in Thalassotalea mangrovi.
